UDP-alpha-D-xylose biosynthesis in Cardinalis cardinalis

Class: Nucleotide-sugar biosynthesis. Proteins placed by automatic annotation (unreviewed entries).

Sub-pathway: UDP-alpha-D-xylose from UDP-alpha-D-glucuronate
Step 1 of 1: UDP-glucuronate decarboxylase (EC 4.1.1.35). Genes: Uxs1 (CARCAR_R09499, A0A7K5M853)
  UDP-alpha-D-glucuronate + H(+) = UDP-alpha-D-xylose + CO2 [RHEA:23916]
